Organism: Digitaria exilis
Source: MapMan bin assignment (PLAZA 5.0)

Subcluster B (4):
Dexi5A01G0022500, Dexi5B01G0021180, Dexi5B01G0022740, DexiUA01G0006230

Subcluster D (2):
Dexi3A01G0007760, Dexi3B01G0007740

Subcluster E (3):
Dexi5A01G0031600, Dexi3B01G0022050, Dexi3A01G0021460

Subcluster G (3):
Dexi3A01G0019160, Dexi5B01G0027960, Dexi3B01G0019610

Subcluster H/CPL1-2 (6):
Dexi5B01G0033170, Dexi1A01G0021540, Dexi1B01G0020080, Dexi7A01G0013410, Dexi5A01G0033020, Dexi7B01G0014200

Subcluster H/CPL3-4 (8):
Dexi1A01G0027170, Dexi1A01G0030110, Dexi1A01G0030150, Dexi1B01G0028300, Dexi1B01G0028990, Dexi8A01G0010940, Dexi8B01G0009730, DexiUA01G0006230

Subcluster I (6):
Dexi2A01G0000830 Dexi2B01G0000790 Dexi5A01G0014400 Dexi5B01G0014570 Dexi9A01G0008410 Dexi9B01G0007980

Subcluster J (2):
Dexi5B01G0034140 Dexi5A01G0034010

MapMan bin: Protein modification > phosphorylation > protein aspartate phosphatase superfamily > FCP phosphatase families
Identifier: 18.4.26.1
Parent bin: Protein modification > phosphorylation > protein aspartate phosphatase superfamily
Child terms with annotated genes: Protein modification > phosphorylation > protein aspartate phosphatase superfamily > FCP phosphatase families > subcluster B phosphatase (4); Protein modification > phosphorylation > protein aspartate phosphatase superfamily > FCP phosphatase families > subcluster D phosphatase (2); Protein modification > phosphorylation > protein aspartate phosphatase superfamily > FCP phosphatase families > subcluster E phosphatase (3); Protein modification > phosphorylation > protein aspartate phosphatase superfamily > FCP phosphatase families > subcluster G phosphatase (3); Protein modification > phosphorylation > protein aspartate phosphatase superfamily > FCP phosphatase families > subcluster H/CPL1-2 phosphatase (6); Protein modification > phosphorylation > protein aspartate phosphatase superfamily > FCP phosphatase families > subcluster H/CPL3-4 phosphatase (8); Protein modification > phosphorylation > protein aspartate phosphatase superfamily > FCP phosphatase families > subcluster I phosphatase (6); Protein modification > phosphorylation > protein aspartate phosphatase superfamily > FCP phosphatase families > subcluster J phosphatase (2)
